ABC transporters - Vibrio parahaemolyticus UCM-V493
KEGG pathway vph02010
Organism: Vibrio parahaemolyticus UCM-V493 (Prokaryotes > Bacteria > other Gammaproteobacteria > Vibrio)
The steps and any description are KEGG's general ones. This genome's genes are matched to them by orthology.
Class: Environmental Information Processing > Membrane transport

## Interactions and regulation (reference wiring, genes placed by orthology)
Key: -> activation, -| inhibition, => induced expression, =| repressed expression, --- binding, -+- dissociation, ..> indirect effect, -/- lost interaction, ... state change.
Orthophosphate is linked to the complex of VPUCM_0563 [pstB]/VPUCM_21289 [pstB] + VPUCM_0562 [pstA]/VPUCM_21290 [pstA] + VPUCM_0561 [pstC]/VPUCM_21291 [pstC] + VPUCM_0558 [pstS]/VPUCM_21040 [pstS]/VPUCM_21292 [pstS] (relation type not given)
Tungstate is linked to the complex of VPUCM_1595 [tupC] + VPUCM_1596 [tupB] + VPUCM_1597 [tupA] (relation type not given)
Nitrate/Nitrite/Cyanate is linked to the complex of VPUCM_20963 [nrtC] + VPUCM_20964 [nrtB] + VPUCM_20965 [nrtA] (relation type not given)
Capsular polysaccharide is linked to the complex of VPUCM_0237 [kpsM] + VPUCM_0238 [kpsT] + VPUCM_0239 [kpsE] (relation type not given)
4-Amino-5-hydroxymethyl-2-methylpyrimidine/N-Formyl-4-amino-5-aminomethyl-2-methylpyrimidine is linked to the complex of VPUCM_20130 [thiZ] + VPUCM_20129 [thiX] + VPUCM_20128 [thiY] (relation type not given)
L-Arginine is linked to the complex of VPUCM_21002 [artP] + VPUCM_21000 [artQ] + VPUCM_20999 [artM] + VPUCM_21001 [artI] (relation type not given)
Spermidine/Putrescine is linked to the complex of VPUCM_1631 [potA] + VPUCM_1630 [potB] + VPUCM_1629 [potC] + VPUCM_1627 [potD]/VPUCM_1628 [potD]/VPUCM_20351 [potD] (relation type not given)
Thiamine is linked to the complex of VPUCM_0341 [thiQ] + VPUCM_0340 [thiP] + VPUCM_0339 [thiB] (relation type not given)
Fe3+ is linked to the complex of VPUCM_20231 [afuC]/VPUCM_2579 [afuC] + VPUCM_20232 [afuB]/VPUCM_2580 [afuB] + VPUCM_20229 [afuA]/VPUCM_2581 [afuA] (relation type not given)
Molybdate is linked to the complex of VPUCM_21048 [modF] + VPUCM_20822 [modC] + VPUCM_20823 [modB] + VPUCM_20824 [modA] (relation type not given)
L-Amino acid is linked to the complex of VPUCM_1699 [aapP] + VPUCM_1698 [aapM] + VPUCM_1697 [aapQ] + VPUCM_1696 [aapJ] (relation type not given)
Lipoprotein is linked to the complex of VPUCM_1091 [lolD] + VPUCM_1090 [lolC_E_F]/VPUCM_1092 [lolC_E_F] (relation type not given)
L-Arginine/L-Ornithine is linked to the complex of VPUCM_1109 [aotP] + VPUCM_1111 [aotQ] + VPUCM_1112 [aotM] + VPUCM_1110 [aotJ] (relation type not given)
S-Methyl-L-cysteine is linked to the complex of VPUCM_0006 [yxeO] + VPUCM_0007 [yxeN] + VPUCM_0008 [yxeM] (relation type not given)
Lipopolysaccharide is linked to the complex of VPUCM_2769 [lptB] + VPUCM_2733 [lptG] + VPUCM_2734 [lptF] (relation type not given)
Heme is linked to the complex of VPUCM_2311 [ccmA] + VPUCM_2310 [ccmB] + VPUCM_2309 [ccmC] (relation type not given)
Maltose/Maltodextrin is linked to the complex of VPUCM_21236 [malK] + VPUCM_21233 [malG] + VPUCM_21234 [malF] + VPUCM_21235 [malE] (relation type not given)
Betaine/Choline/L-Proline is linked to the complex of VPUCM_1807 [proV]/VPUCM_20568 [proV] + VPUCM_1808 [proW]/VPUCM_20567 [proW] + VPUCM_1809 [proX]/VPUCM_20566 [proX] (relation type not given)
Galactose oligosaccharide/Cyclomaltodextrin/Maltodextrin is linked to VPUCM_21236 [malK] (relation type not given)
L-Valine/L-Leucine/L-Isoleucine is linked to the complex of VPUCM_20530 [livF] + VPUCM_20525 [livG] + VPUCM_20528 [livM] + VPUCM_20527 [livH] + VPUCM_20529 [livK] (relation type not given)
Mannitol/D-Sorbitol is linked to VPUCM_21236 [malK] (relation type not given)
D-Methionine is linked to the complex of VPUCM_2516 [metN] + VPUCM_2517 [metI] + VPUCM_0397 [metQ]/VPUCM_2518 [metQ] (relation type not given)
Oligopeptide is linked to the complex of VPUCM_21325 [oppF]/VPUCM_1129 [oppF]/VPUCM_1882 [oppF] + VPUCM_1128 [oppD]/VPUCM_1881 [oppD] + VPUCM_1127 [oppC]/VPUCM_1880 [oppC] + VPUCM_1126 [oppB]/VPUCM_1879 [oppB] + VPUCM_1125 [oppA]/VPUCM_1878 [oppA]/VPUCM_21544 [oppA] (relation type not given)
alpha,alpha-Trehalose/Maltose is linked to VPUCM_21236 [malK] (relation type not given)
Fe(III)dicitrate is linked to the complex of VPUCM_21477 [fecB] + VPUCM_21476 [fecC] + VPUCM_21474 [fecE] + VPUCM_21475 [fecD] (relation type not given)
Phospholipid is linked to the complex of VPUCM_2764 [mlaF] + VPUCM_2763 [mlaE] + VPUCM_2761 [mlaC] + VPUCM_2762 [mlaD] + VPUCM_2760 [mlaB] (relation type not given)
Vitamin B12 is linked to the complex of VPUCM_1906 [btuD] + VPUCM_1907 [btuC] + VPUCM_0469 [btuF] (relation type not given)
Fe(III)hydroxamate is linked to the complex of VPUCM_21271 [fhuD] + VPUCM_21272 [fhuB] + VPUCM_21270 [fhuC] (relation type not given)
D-Glucose/D-Mannose is linked to VPUCM_21485 [gtsA] (relation type not given)
Zinc cation is linked to the complex of VPUCM_0955 [znuC]/VPUCM_20157 [znuC] + VPUCM_0954 [znuB]/VPUCM_20158 [znuB] + VPUCM_0956 [znuA]/VPUCM_20156 [znuA] (relation type not given)
AI-2/D-Ribose/D-Xylose is linked to the complex of VPUCM_20591 [rbsA] + VPUCM_20592 [rbsC] + VPUCM_20593 [rbsB] (relation type not given)
Biotin is linked to VPUCM_21314 [ecfT] (relation type not given)

## Genes
VPUCM_1597: ABC-type tungstate transport system, periplasmic binding protein [K05772]
VPUCM_1596: ABC-type tungstate transport system, permease protein [K05773]
VPUCM_1595: ABC-type tungstate transport system, ATP-binding protein [K06857; EC 7.3.2.6]
VPUCM_20965: Nitrate ABC transporter, nitrate-binding protein [K15576]
VPUCM_20964: Nitrate ABC transporter, permease protein [K15577]
VPUCM_20963: Nitrate ABC transporter, ATP-binding protein [K15578; EC 7.3.2.4]
VPUCM_20128: Hydroxymethylpyrimidine ABC transporter, substrate-binding component [K15598]
VPUCM_20129: Hydroxymethylpyrimidine ABC transporter, transmembrane component [K15599]
VPUCM_20130: Hydroxymethylpyrimidine ABC transporter, ATPase component [K15600]
VPUCM_20824: Molybdenum ABC transporter, periplasmic molybdenum-binding protein ModA [K02020]
VPUCM_20823: Molybdenum transport system permease protein ModB [K02018]
VPUCM_20822: Molybdenum transport ATP-binding protein ModC [K02017; EC 7.3.2.5]
VPUCM_21048: Putative molybdenum transport ATP-binding protein modF [K05776]
VPUCM_20229: Ferric iron ABC transporter, iron-binding protein [K02012]
VPUCM_2581: Ferric iron ABC transporter, iron-binding protein [K02012]
VPUCM_20232: Ferric iron ABC transporter, permease protein [K02011]
VPUCM_2580: Ferric iron ABC transporter, permease protein [K02011]
VPUCM_20231: ABC transporter of unknown compound (not Fe3+), ATP-binding protein [K02010; EC 7.2.2.7]
VPUCM_2579: Ferric iron ABC transporter, ATP-binding protein [K02010; EC 7.2.2.7]
VPUCM_0339: Thiamin ABC transporter, substrate-binding component [K02064]
VPUCM_0340: Thiamin ABC transporter, transmembrane component [K02063]
VPUCM_0341: Thiamin ABC transporter, ATPase component [K02062; EC 7.6.2.15]
VPUCM_1627: ABC transporter, periplasmic spermidine putrescine-binding protein PotD [K11069]
VPUCM_1628: ABC transporter, periplasmic spermidine putrescine-binding protein PotD [K11069]
VPUCM_20351: ABC transporter, periplasmic spermidine putrescine-binding protein PotD [K11069]
VPUCM_1629: Spermidine Putrescine ABC transporter permease component potC [K11070]
VPUCM_1630: Spermidine Putrescine ABC transporter permease component PotB [K11071]
VPUCM_1631: Putrescine transport ATP-binding protein PotA [K11072; EC 7.6.2.11]
VPUCM_1809: L-proline glycine betaine binding ABC transporter protein ProX [K02002]
VPUCM_20566: L-proline glycine betaine binding ABC transporter protein ProX [K02002]
VPUCM_1808: L-proline glycine betaine ABC transport system permease protein ProW [K02001]
VPUCM_20567: L-proline glycine betaine ABC transport system permease protein ProW [K02001]
VPUCM_1807: L-proline glycine betaine ABC transport system permease protein ProV [K02000; EC 7.6.2.9]
VPUCM_20568: L-proline glycine betaine ABC transport system permease protein ProV [K02000; EC 7.6.2.9]
VPUCM_21235: Maltose/maltodextrin ABC transporter, substrate binding periplasmic protein MalE [K10108]
VPUCM_21234: Maltose/maltodextrin ABC transporter, permease protein MalF [K10109]
VPUCM_21233: Maltose/maltodextrin ABC transporter, permease protein MalG [K10110]
VPUCM_21236: Maltose/maltodextrin transport ATP-binding protein MalK [K10111; EC 7.5.2.-]
VPUCM_2761: putative ABC transporter, auxiliary component YrbC [K07323]
VPUCM_2762: putative ABC transporter, periplasmic component YrbD [K02067]
VPUCM_2763: putative ABC transporter, permease component YrbE [K02066]
VPUCM_2760: Uncharacterized protein YrbB [K07122]
VPUCM_2764: putative ABC transporter, ATP-binding protein YrbF [K02065]
VPUCM_21485: ABC-type sugar transport system, periplasmic component [K17315]
VPUCM_20593: Ribose ABC transport system, periplasmic ribose-binding protein RbsB [K10439]
VPUCM_20592: Ribose ABC transport system, permease protein RbsC [K10440]
VPUCM_20591: Ribose ABC transport system, ATP-binding protein RbsA [K10441; EC 7.5.2.7]
VPUCM_20590: Ribose ABC transport system, high affinity permease RbsD [K06726; EC 5.4.99.62]
VPUCM_0558: Phosphate ABC transporter, periplasmic phosphate-binding protein PstS [K02040]
VPUCM_21040: Phosphate ABC transporter, periplasmic phosphate-binding protein PstS [K02040]
VPUCM_21292: Phosphate ABC transporter, periplasmic phosphate-binding protein PstS [K02040]
VPUCM_0561: Phosphate transport system permease protein PstC [K02037]
VPUCM_21291: Phosphate transport system permease protein PstC [K02037]
VPUCM_0562: Phosphate transport system permease protein PstA [K02038]
VPUCM_21290: Phosphate transport system permease protein PstA [K02038]
VPUCM_0563: Phosphate transport ATP-binding protein PstB [K02036; EC 7.3.2.1]
VPUCM_21289: Phosphate transport ATP-binding protein PstB [K02036; EC 7.3.2.1]
VPUCM_21001: Arginine ABC transporter, periplasmic arginine-binding protein ArtI [K09997]
VPUCM_20999: Arginine ABC transporter, permease protein ArtM [K09998]
VPUCM_21000: Arginine ABC transporter, permease protein ArtQ [K09999]
VPUCM_21002: Arginine ABC transporter, ATP-binding protein ArtP [K10000; EC 7.4.2.1]
VPUCM_1696: Glutamate Aspartate periplasmic binding protein precursor GltI [K09969]
VPUCM_1697: Glutamate Aspartate transport system permease protein GltJ [K09970]
VPUCM_1698: Glutamate transport membrane-spanning protein [K09971]
VPUCM_1699: ABC-type polar amino acid transport system, ATPase component [K09972; EC 7.4.2.1]
VPUCM_0008: Amino acid ABC transporter, periplasmic amino acid-binding portion [K16961]
VPUCM_0007: Amino acid ABC transporter, permease protein [K16962]
VPUCM_0006: ABC-type polar amino acid transport system, ATPase component [K16963]
VPUCM_1110: Lysine-arginine-ornithine-binding periplasmic protein precursor [K10022]
VPUCM_1112: Histidine ABC transporter, permease protein HisM [K10023]
VPUCM_1111: Arginine/ornithine ABC transporter, permease protein AotQ [K10024]
VPUCM_1109: Arginine/ornithine ABC transporter, ATP-binding protein AotP [K10025; EC 7.4.2.1]
VPUCM_20529: Branched-chain amino acid ABC transporter, amino acid-binding protein [K01999]
VPUCM_20527: High-affinity branched-chain amino acid transport system permease protein LivH [K01997]
VPUCM_20528: Branched-chain amino acid transport system permease protein LivM [K01998]
VPUCM_20525: Branched-chain amino acid transport ATP-binding protein LivG [K01995]
VPUCM_20530: Branched-chain amino acid transport ATP-binding protein LivF [K01996]
VPUCM_0397: Methionine ABC transporter substrate-binding protein [K02073]
VPUCM_2518: Methionine ABC transporter substrate-binding protein [K02073]
VPUCM_2517: Methionine ABC transporter permease protein [K02072]
VPUCM_2516: Methionine ABC transporter ATP-binding protein [K02071]
VPUCM_1125: Oligopeptide ABC transporter, periplasmic oligopeptide-binding protein OppA [K15580]
VPUCM_1878: Oligopeptide ABC transporter, periplasmic oligopeptide-binding protein OppA [K15580]
VPUCM_21544: Oligopeptide ABC transporter, periplasmic oligopeptide-binding protein OppA [K15580]
VPUCM_1126: Oligopeptide transport system permease protein OppB [K15581]
VPUCM_1879: Oligopeptide transport system permease protein OppB [K15581]
VPUCM_1127: Oligopeptide transport system permease protein OppC [K15582]
VPUCM_1880: Oligopeptide transport system permease protein OppC [K15582]
VPUCM_1128: Oligopeptide transport ATP-binding protein OppD [K15583]
VPUCM_1881: Oligopeptide transport ATP-binding protein OppD [K15583]
VPUCM_21325: ABC transporter, ATP-binding protein [K10823]
VPUCM_1129: Oligopeptide transport ATP-binding protein OppF [K10823]
VPUCM_1882: Oligopeptide transport ATP-binding protein OppF [K10823]
VPUCM_2044: Peptide transport periplasmic protein SapA [K19226]
VPUCM_2045: Peptide transport system permease protein SapB [K19227]
VPUCM_2046: Peptide transport system permease protein SapC [K19228]
VPUCM_2047: Peptide transport system ATP-binding protein SapD [K19229]
VPUCM_2048: Peptide transport system ATP-binding protein SapF [K19230]
VPUCM_0167: ABC-type oligopeptide transport system, periplasmic component [K13893]
VPUCM_2098: Oligopeptide ABC transporter, periplasmic oligopeptide-binding protein OppA [K13893]
VPUCM_0165: Oligopeptide transport system permease protein OppB [K13894]
VPUCM_0166: Oligopeptide transport system permease protein OppC [K13895]
VPUCM_21477: Ferrichrome ABC transporter, periplasmic iron-binding protein PvuB [K23181]
VPUCM_21475: Ferrichrome ABC transporter (permease) PvuD [K23182]
VPUCM_21476: Ferrichrome ABC transporter (permease) PvuC [K23183]
VPUCM_21474: Ferrichrome ABC transporter (ATP binding subunit) PvuE [K23184; EC 7.2.2.18]
VPUCM_21271: Ferrichrome-binding periplasmic protein precursor [K23227]
VPUCM_21272: Ferrichrome transport system permease protein FhuB [K23228]
VPUCM_21270: Ferrichrome transport ATP-binding protein FhuC [K10829; EC 7.2.2.16]
VPUCM_0469: Vitamin B12 ABC transporter, B12-binding component BtuF [K06858]
VPUCM_1907: Vitamin B12 ABC transporter, permease component BtuC [K06073]
VPUCM_1906: Vitamin B12 ABC transporter, ATPase component BtuD [K06074; EC 7.6.2.8]
VPUCM_0956: Zinc ABC transporter, periplasmic-binding protein ZnuA [K09815]
VPUCM_20156: Cation ABC transporter, periplasmic cation-binding protein [K09815]
VPUCM_0954: Zinc ABC transporter, inner membrane permease protein ZnuB [K09816]
VPUCM_20158: ABC transporter in pyoverdin gene cluster, permease component [K09816]
VPUCM_0955: Zinc ABC transporter, ATP-binding protein ZnuC [K09817; EC 7.2.2.20]
VPUCM_20157: ABC transporter in pyoverdin gene cluster, ATP-binding component [K09817; EC 7.2.2.20]
VPUCM_21314: Transmembrane component MtsC of energizing module of methionine-regulated ECF transporter [K16785]
VPUCM_0239: Capsular polysaccharide export system inner membrane protein KpsE [K10107]
VPUCM_0237: Polysialic acid transport protein KpsM [K09688]
VPUCM_0238: Capsular polysaccharide ABC transporter, ATP-binding protein KpsT [K09689; EC 7.6.2.12]
VPUCM_1090: Lipoprotein releasing system transmembrane protein LolC [K09808]
VPUCM_1092: Lipoprotein releasing system transmembrane protein LolE [K09808]
VPUCM_1091: Lipoprotein releasing system ATP-binding protein LolD [K09810; EC 7.6.2.-]
VPUCM_2308: Cytochrome c-type biogenesis protein CcmD, interacts with CcmCE [K02196]
VPUCM_2309: Cytochrome c-type biogenesis protein CcmC, putative heme lyase for CcmE [K02195]
VPUCM_2310: ABC transporter involved in cytochrome c biogenesis, CcmB subunit [K02194]
VPUCM_2311: ABC transporter involved in cytochrome c biogenesis, ATPase component CcmA [K02193; EC 7.6.2.5]
VPUCM_2734: putative permease [K07091]
VPUCM_2733: putative Permease [K11720]
VPUCM_2769: Lipopolysaccharide ABC transporter, ATP-binding protein LptB [K06861; EC 7.5.2.5]
VPUCM_3039: Cell division protein FtsX [K09811]
VPUCM_3040: Cell division transporter, ATP-binding protein FtsE [K09812]
VPUCM_1095: Lipid A export ATP-binding/permease protein MsbA [K11085; EC 7.5.2.6]
VPUCM_1564: ATP-binding component of a transport system [K18889]
VPUCM_1563: Putative ATP-binding component of a transport system [K18890]
VPUCM_21268: ABC transporter, ATP-binding protein [K18893]
VPUCM_21520: ABC transporter, ATP-binding protein [K18893]
VPUCM_21540: ABC transporter, transmembrane region:ABC transporter:Peptidase C39, bacteriocin processing [K12541]
VPUCM_21275: ABC-type protease/lipase transport system, ATPase and permease component [K12536]
VPUCM_1969: Transport ATP-binding protein CydC [K16012]
VPUCM_1968: Transport ATP-binding protein CydD [K16013]
VPUCM_20217: Macrolide export ATP-binding/permease protein MacB [K05685; EC 7.6.2.-]
